MapMan bin: Protein modification > acetylation > N-terminal acetylase (NAA70)
Species: Trifolium pratense
Database: MapMan bin assignment (PLAZA 5.0)
Identifier: 18.2.6
Parent bin: Protein modification > acetylation

Genes assigned to this bin (1):
- TPR.G1934
